# Csa06g039230 targets

Organism: Camelina sativa
Source: PlantRegMap
Method: promoter motif matches that lie in conserved elements or pass the FunTFBS conservation filter

Targets with a functional binding site (FunTFBS) (19):
Csa15g019070, Csa05g079800, Csa04g047890, Csa20g066470, Csa03g031460, Csa09g029580, Csa01g017140, Csa05g053680, Csa14g031080, Csa10g032640, Csa11g030370, Csa20g073400, Csa15g019060, Csa18g038750, Csa01g002430, Csa16g047300, Csa15g016330, Csa11g009430, Csa19g029580
